A/V-type ATP synthase in Hathewaya histolytica NCTC503

Genome GCF_901482605.1 (Clostridia); 8 of 8 orthologous groups present.

- NtpA, Archaeal/vacuolar-type H+-ATPase catalytic subunit A/Vma1 (COG1155; EC 7.1.2.2): FGL08_RS05055 (WP_138209743.1, 591 aa)
- NtpB, Archaeal/vacuolar-type H+-ATPase subunit B/Vma2 (COG1156; EC 7.1.2.2): FGL08_RS05060 (WP_138209744.1, 460 aa)
- NtpI, Archaeal/vacuolar-type H+-ATPase subunit I/STV1 (COG1269; EC 7.1.2.2): FGL08_RS05030 (WP_138209738.1, 649 aa)
- NtpE, Archaeal/vacuolar-type H+-ATPase subunit E/Vma4 (COG1390; EC 7.1.2.2): FGL08_RS05040 (WP_138209740.1, 188 aa)
- NtpD, Archaeal/vacuolar-type H+-ATPase subunit D/Vma8 (COG1394; EC 7.1.2.2): FGL08_RS05065 (WP_138209745.1, 213 aa)
- NtpF, Archaeal/vacuolar-type H+-ATPase subunit F/Vma7 (COG1436; EC 7.1.2.2): FGL08_RS05050 (WP_171012079.1, 104 aa)
- NtpC, Archaeal/vacuolar-type H+-ATPase subunit C/Vma6 (COG1527; EC 7.1.2.2): FGL08_RS05045 (WP_138209741.1, 333 aa)
- NtpH, Archaeal/vacuolar-type H+-ATPase subunit H (COG2811; EC 7.1.2.2): FGL08_RS05025 (WP_243118003.1, 106 aa)
